A KEGG organism pathway
Organism: Nakaseomyces glabratus (Eukaryotes > Fungi > Ascomycetes > Saccharomycetes)
Derived from the reference map by orthology, which does not show that the pathway is active here.

Reactions
  D-Mannose 1-phosphate <=> GDP-mannose. GTP + D-Mannose 1-phosphate <=> Diphosphate + GDP-mannose (R00885, EC 2.7.7.13). Catalysed by mannose-1-phosphate guanylyltransferase: VIG9 (2886966), PSA1 (2888449).
  Ferricytochrome b5 => Ferrocytochrome b5. NADH + 2 Ferricytochrome b5 <=> NAD+ + 2 Ferrocytochrome b5 + H+ (R00100, EC 1.6.2.2). Catalysed by cytochrome-b5 reductase: GVI51_B02409 (2886597), GVI51_E06127 (2887376), GVI51_L00627 (2890933).
  D-Glucose 1-phosphate <=> UDP-glucose. UTP + D-Glucose 1-phosphate <=> Diphosphate + UDP-glucose (R00289, EC 2.7.7.9). Catalysed by UTP--glucose-1-phosphate uridylyltransferase: UGP1 (2890675).
  N-Acetyl-alpha-D-glucosamine 1-phosphate => UDP-N-acetyl-alpha-D-glucosamine. UTP + N-Acetyl-alpha-D-glucosamine 1-phosphate <=> Diphosphate + UDP-N-acetyl-alpha-D-glucosamine (R00416, EC 2.7.7.23). Catalysed by UDP-N-acetylglucosamine/UDP-N-acetylgalactosamine diphosphorylase: GVI51_L07249 (2890986).

Name of this pathway: O-Antigen nucleotide sugar biosynthesis - Nakaseomyces glabratus
KEGG pathway cgr00541
Class: Metabolism > Glycan biosynthesis and metabolism
